# Cocaine addiction - Cervus canadensis (wapiti)
KEGG pathway ccad05030
Organism: Cervus canadensis (wapiti) (Eukaryotes > Animals > Mammals > Artiodactyla)
The steps and any description are KEGG's general ones. This genome's genes are matched to them by orthology.
Class: Human Diseases > Substance dependence

Drug addiction is a chronic, relapsing disorder in which compulsive drug-seeking and drug-taking behavior persists despite serious negative consequences.There is strong evidence that the dopaminergic system that projects from the ventral tegmental area (VTA) of the midbrain to the nucleus accumbens (NAc), and to other forebrain sites, is the major substrate of reward and reinforcement for both natural rewards and addictive drugs. Cocaine binds strongly to the dopamine-reuptake transporter, preventing the reuptake of dopamine into the nerve terminal. Because of this blocking effect, dopamine remains at high concentrations in the synapse and continues to affect adjacent neurons, producing the characteristic cocaine "high." Activated D1 receptor activates the PKA signaling pathway, and this pathway plays a critical role in mediating the behavioral responses to cocaine administration. Cocaine-induced neuroadaptations, including dopamine depletion, may underlie craving and hedonic dysregulation.

Interactions and regulation (reference wiring, genes placed by orthology):
* Key: -> activation, -| inhibition, => induced expression, =| repressed expression, --- binding, -+- dissociation, ..> indirect effect, -/- lost interaction, ... state change.
* L-Glutamate -> GRM2/GRM3
* GRM2/GRM3 -> GNAI2/GNAI3/GNAI1
* GNAI2/GNAI3/GNAI1 -| ADCY5
* ADCY5 -> 3',5'-Cyclic AMP
* 3',5'-Cyclic AMP -> PRKACB/PRKACA
* Dopamine -> DRD1; DRD2
* DRD2 -> GNAI2/GNAI3/GNAI1
* DRD1 -> 122448612 [GNAS]/122448614 [GNAS]/122454307 [GNAS]
* 122448612 [GNAS]/122448614 [GNAS]/122454307 [GNAS] -> ADCY5
* Cocaine (USP) -| SLC6A3
* PRKACB/PRKACA -> CREB1 group (CREB1, ATF2, ATF4, CREB3L4, CREB3L2, CREB3L3, CREB3L1, CREB3, CREB5, ATF6B, 122444829 [ATF4])
* CREB1 group => PDYN; BDNF
* GPSM1 -| GNAI2/GNAI3/GNAI1
* RGS9 -| GNAI2/GNAI3/GNAI1
* GRIN1 group (GRIN1, GRIN2A, GRIN2B, GRIN2C, GRIN2D, GRIN3A) --- DLG4
* the complex of JUN + FOSB => GRIA2; NFKB1/RELA

Genes:
* MAOA (122434832): amine oxidase [flavin-containing] A [K00274; EC 1.4.3.4]
* MAOB (122435330): amine oxidase [flavin-containing] B isoform X1 [K00274; EC 1.4.3.4]
* TH (122430977): tyrosine 3-monooxygenase [K00501; EC 1.14.16.2]
* DDC (122438050): aromatic-L-amino-acid decarboxylase isoform X1 [K01593; EC 4.1.1.28, 4.1.1.105]
* NFKB1 (122422050): nuclear factor NF-kappa-B p105 subunit isoform X1 [K02580]
* DRD1 (122442975): D(1A) dopamine receptor [K04144]
* DRD2 (122449743): D(2) dopamine receptor [K04145]
* PRKACB (122436774): cAMP-dependent protein kinase catalytic subunit beta isoform X1 [K04345; EC 2.7.11.11]
* PRKACA (122440547): cAMP-dependent protein kinase catalytic subunit alpha [K04345; EC 2.7.11.11]
* BDNF (122450381): LOW QUALITY PROTEIN: brain-derived neurotrophic factor [K04355]
* ATF4 (122423084): cyclic AMP-dependent transcription factor ATF-4 [K04374]
* 122444829: cyclic AMP-dependent transcription factor ATF-4 [K04374]
* JUN (122436906): transcription factor AP-1 [K04448]
* ATF2 (122453548): cyclic AMP-dependent transcription factor ATF-2 isoform X1 [K04450]
* GRM2 (122425110): metabotropic glutamate receptor 2 [K04605]
* GRM3 (122438237): metabotropic glutamate receptor 3 [K04606]
* GNAI2 (122424468): guanine nucleotide-binding protein G(I) subunit alpha-2 [K04630]
* GNAI3 (122436579): guanine nucleotide-binding protein G(I) subunit alpha-3 [K04630]
* GNAI1 (122438257): guanine nucleotide-binding protein G(I) subunit alpha-1 [K04630]
* 122448612: guanine nucleotide-binding protein G(s) subunit alpha isoforms short isoform X1 [K04632]
* 122448614: neuroendocrine secretory protein 55 [K04632]
* 122454307: uncharacterized protein LOC122454307 [K04632]
* RELA (122430633): transcription factor p65 isoform X1 [K04735]
* SLC6A3 (122454559): solute carrier family 6 (neurotransmitter transporter, dopamine) member 3 [K05036]
* GRIA2 (122453582): glutamate receptor 2 isoform X1 [K05198]
* GRIN1 (122442399): glutamate receptor ionotropic, NMDA 1 isoform X1 [K05208]
* GRIN2A (122433444): glutamate receptor ionotropic, NMDA 2A [K05209]
* GRIN2B (122423939): glutamate receptor ionotropic, NMDA 2B [K05210]
* GRIN2C (122435222): glutamate receptor ionotropic, NMDA 2C isoform X1 [K05211]
* GRIN2D (122421596): glutamate receptor ionotropic, NMDA 2D [K05212]
* GRIN3A (122431958): glutamate receptor ionotropic, NMDA 3A [K05213]
* CREB1 (122426833): cyclic AMP-responsive element-binding protein 1 isoform X1 [K05870]
* ADCY5 (122444643): adenylate cyclase type 5 [K08045; EC 4.6.1.1]
* SLC18A1 (122432085): MFS transporter, DHA1 family, solute carrier family 18 (vesicular amine transporter), member A1/2 [K08155]
* SLC18A2 (122445885): MFS transporter, DHA1 family, solute carrier family 18 (vesicular amine transporter), member A1/2 [K08155]
* FOSB (122421040): protein FosB [K09029]
* CREB5 (122438446): cyclic AMP-responsive element-binding protein 5 isoform X1 [K09047]
* CREB3L4 (122433265): cyclic AMP-responsive element-binding protein 3-like protein 4 isoform X1 [K09048]
* CREB3L2 (122438693): cyclic AMP-responsive element-binding protein 3-like protein 2 [K09048]
* CREB3L3 (122440234): cyclic AMP-responsive element-binding protein 3-like protein 3 isoform X1 [K09048]
* CREB3L1 (122449620): cyclic AMP-responsive element-binding protein 3-like protein 1 [K09048]
* CREB3 (122452823): cyclic AMP-responsive element-binding protein 3 isoform X1 [K09048]
* ATF6B (122429308): cyclic AMP-dependent transcription factor ATF-6 beta isoform X1 [K09049]
* CDK5R1 (122449104): cyclin-dependent kinase 5 activator 1 [K11716]
* DLG4 (122446171): disks large homolog 4 isoform X1 [K11828]
* RGS9 (122425839): regulator of G-protein signaling 9 isoform X1 [K13765]
* GPSM1 (122442323): G-protein signaling modulator 1 [K15839]
* PDYN (122448075): proenkephalin-B [K15840]
